Organism: Ilyobacter polytropus DSM 2926, genome GCF_000165505.1 (Fusobacteriota); 4 of 4 orthologous groups of one pathway present.

- SerA, Phosphoglycerate dehydrogenase (COG0111; EC 1.1.1.95): ILYOP_RS02925 (WP_049774845.1, 313 aa), ILYOP_RS02935 (WP_013387025.1, 530 aa), ILYOP_RS10710 (WP_013388528.1, 317 aa)
  (2R)-3-phosphoglycerate + NAD(+) = 3-phosphooxypyruvate + NADH + H(+)
- SerC, Phosphoserine aminotransferase (COG1932; EC 2.6.1.52): ILYOP_RS11560 (WP_013388681.1, 373 aa)
  (1) O-phospho-L-serine + 2-oxoglutarate = 3-phosphooxypyruvate + L-glutamate. (2) 4-(phosphooxy)-L-threonine + 2-oxoglutarate = (R)-3-hydroxy-2-oxo-4-phosphooxybutanoate + L-glutamate
- SerB, Phosphoserine phosphatase (COG0560; EC 3.1.3.3): ILYOP_RS13020 (WP_013388966.1, 238 aa)
  (1) O-phospho-L-serine + H2O = L-serine + phosphate. (2) O-phospho-D-serine + H2O = D-serine + phosphate
- GlyA, Glycine/serine hydroxymethyltransferase (COG0112; EC 2.1.2.1): ILYOP_RS02300 (WP_280985342.1, 412 aa)
  (6R)-5,10-methylene-5,6,7,8-tetrahydrofolate + glycine + H2O = (6S)-5,6,7,8-tetrahydrofolate + L-serine

Pathway or system: Serine biosynthesis.
